Organism: Platysternon megacephalum. Proteins placed by automatic annotation (unreviewed entries).

Member: alpha-1,3-mannosyl-glycoprotein 2-beta-N-acetylglucosaminyltransferase (EC 2.4.1.101). Genes: DR999_PMT21789 (A0A4D9DGE2)
  N(4)-(alpha-D-Man-(1->3)-[alpha-D-Man-(1->3)-[alpha-D-Man-(1->6)]-alpha-D-Man-(1->6)]-beta-D-Man-(1->4)-beta-D-GlcNAc-(1->4)-beta-D-GlcNAc)-L-asparaginyl-[protein] (N-glucan mannose isomer 5A1,2) + UDP-N-acetyl-alpha-D-glucosamine = N(4)-{beta-D-GlcNAc-(1->2)-alpha-D-Man-(1->3)-[alpha-D-Man-(1->3)-[alpha-D-Man-(1->6)]-alpha-D-Man-(1->6)]-beta-D-Man-(1->4)-beta-D-GlcNAc-(1->4)-beta-D-GlcNAc}-L-asparaginyl-[protein] + UDP + H(+) [RHEA:11456]
Member: alpha-1,6-mannosyl-glycoprotein 2-beta-N-acetylglucosaminyltransferase (EC 2.4.1.143). Genes: DR999_PMT14569 (A0A4D9E492)
  an N(4)-{beta-D-GlcNAc-(1->2)-alpha-D-Man-(1->3)-[alpha-D-Man-(1->6)]-beta-D-Man-(1->4)-beta-D-GlcNAc-(1->4)-beta-D-GlcNAc}-L-asparaginyl-[protein] + UDP-N-acetyl-alpha-D-glucosamine = N(4)-{beta-D-GlcNAc-(1->2)-alpha-D-Man-(1->3)-[beta-D-GlcNAc-(1->2)-alpha-D-Man-(1->6)]-beta-D-Man-(1->4)-beta-D-GlcNAc-(1->4)-beta-D-GlcNAc}-L-asparaginyl-[protein] + UDP + H(+) [RHEA:12941]
Member: dolichyldiphosphatase (EC 3.6.1.43). Genes: DR999_PMT08802 (A0A4D9EE95)
  a di-trans,poly-cis-dolichyl diphosphate + H2O = a di-trans,poly-cis-dolichyl phosphate + phosphate + H(+) [RHEA:14385]
Member: xylosylprotein 4-beta-galactosyltransferase (EC 2.4.1.133). Genes: DR999_PMT17268 (A0A4D9DSH2)
  3-O-(beta-D-xylosyl)-L-seryl-[protein] + UDP-alpha-D-galactose = 3-O-(beta-D-galactosyl-(1->4)-beta-D-xylosyl)-L-seryl-[protein] + UDP + H(+) [RHEA:15297]
Member: N-acetylgalactosaminide beta-1,3-galactosyltransferase (EC 2.4.1.122). Genes: DR999_PMT23102 (A0A4D9DEB9), DR999_PMT14120 (A0A4D9E239), DR999_PMT07252 (A0A4D9EU41)
  an N-acetyl-alpha-D-galactosaminyl derivative + UDP-alpha-D-galactose = a beta-D-galactosyl-(1->3)-N-acetyl-alpha-D-galactosaminyl derivative + UDP + H(+) [RHEA:15621]
Member: alpha-1,6-mannosyl-glycoprotein 6-beta-N-acetylglucosaminyltransferase (EC 2.4.1.155). Genes: DR999_PMT06828 (A0A4D9EWA1)
  N(4)-{beta-D-GlcNAc-(1->2)-[beta-D-GlcNAc-(1->4)]-alpha-D-Man-(1->3)-[beta-D-GlcNAc-(1->2)-alpha-D-Man-(1->6)]-beta-D-Man-(1->4)-beta-D-GlcNAc-(1->4)-beta-D-GlcNAc}-L-asparaginyl-[protein] + UDP-N-acetyl-alpha-D-glucosamine = N(4)-{beta-D-GlcNAc-(1->2)-[beta-D-GlcNAc-(1->4)]-alpha-D-Man-(1->3)-[beta-D-GlcNAc-(1->2)-[beta-D-GlcNAc-(1->6)]-alpha-D-Man-(1->6)]-beta-D-Man-(1->4)-beta-D-GlcNAc-(1->4)-beta-D-GlcNAc}-L-asparaginyl-[protein] + UDP + H(+) [RHEA:16921]
Member: dolichyl-phosphate-mannose--protein mannosyltransferase (EC 2.4.1.109). Genes: DR999_PMT14926 (A0A4D9E3G3)
  a di-trans,poly-cis-dolichyl beta-D-mannosyl phosphate + L-seryl-[protein] = 3-O-(alpha-D-mannosyl)-L-seryl-[protein] + a di-trans,poly-cis-dolichyl phosphate + H(+) [RHEA:17377]
  a di-trans,poly-cis-dolichyl beta-D-mannosyl phosphate + L-threonyl-[protein] = 3-O-(alpha-D-mannosyl)-L-threonyl-[protein] + a di-trans,poly-cis-dolichyl phosphate + H(+) [RHEA:53396]
Member: N-acetyllactosamine synthase (EC 2.4.1.90). Genes: DR999_PMT21921 (A0A4D9DFY9), DR999_PMT20222 (A0A4D9DSQ5), DR999_PMT12599 (A0A4D9E1X6), DR999_PMT12624 (A0A4D9EBN7)
  N-acetyl-D-glucosamine + UDP-alpha-D-galactose = beta-D-galactosyl-(1->4)-N-acetyl-D-glucosamine + UDP + H(+) [RHEA:17745]
Member: N-acetyllactosamine synthase (EC 2.4.1.90); neolactotriaosylceramide beta-1,4-galactosyltransferase (EC 2.4.1.275); beta-N-acetylglucosaminylglycopeptide beta-1,4-galactosyltransferase (EC 2.4.1.38). Genes: DR999_PMT19698 (A0A4D9DMK3)
  N-acetyl-D-glucosamine + UDP-alpha-D-galactose = beta-D-galactosyl-(1->4)-N-acetyl-D-glucosamine + UDP + H(+) [RHEA:17745]
  a beta-D-GlcNAc-(1->3)-beta-D-Gal-(1->4)-beta-D-Glc-(1<->1)-Cer(d18:1(4E)) + UDP-alpha-D-galactose = a neolactoside nLc4Cer(d18:1(4E)) + UDP + H(+) [RHEA:31499]
  an N-acetyl-beta-D-glucosaminyl derivative + UDP-alpha-D-galactose = a beta-D-galactosyl-(1->4)-N-acetyl-beta-D-glucosaminyl derivative + UDP + H(+) [RHEA:22932]
  a neolactoside IV(3)-beta-GlcNAc-nLc4Cer + UDP-alpha-D-galactose = a neolactoside nLc6Cer + UDP + H(+) [RHEA:62548]
  a beta-D-glucosylceramide + UDP-alpha-D-galactose = a beta-D-galactosyl-(1->4)-beta-D-glucosyl-(1<->1)-ceramide + UDP + H(+) [RHEA:62552]
Member: dolichyl-phosphate beta-D-mannosyltransferase (EC 2.4.1.83). Genes: DR999_PMT09413 (A0A4D9ENJ5)
  a di-trans,poly-cis-dolichyl phosphate + GDP-alpha-D-mannose = a di-trans,poly-cis-dolichyl beta-D-mannosyl phosphate + GDP [RHEA:21184]
Member: dolichyl-diphosphooligosaccharide--protein glycotransferase (EC 2.4.99.18). Genes: DR999_PMT10947 (A0A4D9EJR0), DR999_PMT04886 (A0A4D9EXN0)
  a di-trans,poly-cis-dolichyl diphosphooligosaccharide + L-asparaginyl-[protein] = N(4)-(oligosaccharide-(1->4)-N-acetyl-beta-D-glucosaminyl-(1->4)-N-acetyl-beta-D-glucosaminyl)-L-asparaginyl-[protein] + a di-trans,poly-cis-dolichyl diphosphate + H(+) [RHEA:22980]
Member: galactosylgalactosylxylosylprotein 3-beta-glucuronosyltransferase (EC 2.4.1.135). Genes: DR999_PMT20582 (A0A4D9DRV4), DR999_PMT15094 (A0A4D9DX58), DR999_PMT12632 (A0A4D9EDZ5), DR999_PMT04023 (A0A4D9F4N3)
  3-O-(beta-D-galactosyl-(1->3)-beta-D-galactosyl-(1->4)-beta-D-xylosyl)-L-seryl-[protein] + UDP-alpha-D-glucuronate = 3-O-(beta-D-GlcA-(1->3)-beta-D-Gal-(1->3)-beta-D-Gal-(1->4)-beta-D-Xyl)-L-seryl-[protein] + UDP + H(+) [RHEA:24168]
Member: GDP-Man:Man2GlcNAc2-PP-dolichol alpha-1,6-mannosyltransferase (EC 2.4.1.257); GDP-Man:Man1GlcNAc2-PP-dolichol alpha-1,3-mannosyltransferase (EC 2.4.1.132). Genes: DR999_PMT15839 (A0A4D9E453)
  an alpha-D-Man-(1->3)-beta-D-Man-(1->4)-beta-D-GlcNAc-(1->4)-alpha-D-GlcNAc-diphospho-di-trans,poly-cis-dolichol + GDP-alpha-D-mannose = an alpha-D-Man-(1->3)-[alpha-D-Man-(1->6)]-beta-D-Man-(1->4)-beta-D-GlcNAc-(1->4)-alpha-D-GlcNAc-diphospho-di-trans,poly-cis-dolichol + GDP + H(+) [RHEA:29519]
  a beta-D-Man-(1->4)-beta-D-GlcNAc-(1->4)-alpha-D-GlcNAc-diphospho-di-trans,poly-cis-dolichol + GDP-alpha-D-mannose = an alpha-D-Man-(1->3)-beta-D-Man-(1->4)-beta-D-GlcNAc-(1->4)-alpha-D-GlcNAc-diphospho-di-trans,poly-cis-dolichol + GDP + H(+) [RHEA:29515]
  a beta-D-Man-(1->4)-beta-D-GlcNAc-(1->4)-alpha-D-GlcNAc-diphospho-di-trans,poly-cis-dolichol + GDP-alpha-D-mannose = an alpha-D-Man-(1->6)-beta-D-Man-(1->4)-beta-D-GlcNAc-(1->4)-alpha-D-GlcNAc-diphospho-di-trans,poly-cis-dolichol + GDP + H(+) [RHEA:79023]
  an alpha-D-Man-(1->6)-beta-D-Man-(1->4)-beta-D-GlcNAc-(1->4)-alpha-D-GlcNAc-diphospho-di-trans,poly-cis-dolichol + GDP-alpha-D-mannose = an alpha-D-Man-(1->3)-[alpha-D-Man-(1->6)]-beta-D-Man-(1->4)-beta-D-GlcNAc-(1->4)-alpha-D-GlcNAc-diphospho-di-trans,poly-cis-dolichol + GDP + H(+) [RHEA:79027]
Member: GDP-Man:Man3GlcNAc2-PP-dolichol alpha-1,2-mannosyltransferase (EC 2.4.1.131). Genes: DR999_PMT09624 (A0A4D9EFX3)
  an alpha-D-Man-(1->3)-[alpha-D-Man-(1->6)]-beta-D-Man-(1->4)-beta-D-GlcNAc-(1->4)-alpha-D-GlcNAc-diphospho-di-trans,poly-cis-dolichol + 2 GDP-alpha-D-mannose = an alpha-D-Man-(1->2)-alpha-D-Man-(1->2)-alpha-D-Man-(1->3)-[alpha-D-Man-(1->6)]-beta-D-Man-(1->4)-beta-D-GlcNAc-(1->4)-alpha-D-GlcNAc-diphospho-di-trans,poly-cis-dolichol + 2 GDP + 2 H(+) [RHEA:29523]
Member: dolichyl-P-Man:Man5GlcNAc2-PP-dolichol alpha-1,3-mannosyltransferase (EC 2.4.1.258). Genes: DR999_PMT18867 (A0A4D9DRQ7)
  an alpha-D-Man-(1->2)-alpha-D-Man-(1->2)-alpha-D-Man-(1->3)-[alpha-D-Man-(1->6)]-beta-D-Man-(1->4)-beta-D-GlcNAc-(1->4)-alpha-D-GlcNAc-diphospho-di-trans,poly-cis-dolichol + a di-trans,poly-cis-dolichyl beta-D-mannosyl phosphate = an alpha-D-Man-(1->2)-alpha-D-Man-(1->2)-alpha-D-Man-(1->3)-[alpha-D-Man-(1->3)-alpha-D-Man-(1->6)]-beta-D-Man-(1->4)-beta-D-GlcNAc-(1->4)-alpha-D-GlcNAc-diphospho-di-trans,poly-cis-dolichol + a di-trans,poly-cis-dolichyl phosphate + H(+) [RHEA:29527]
Member: dolichyl-P-Man:Man7GlcNAc2-PP-dolichol alpha-1,6-mannosyltransferase (EC 2.4.1.260). Genes: DR999_PMT05236 (A0A4D9F037)
  an alpha-D-Man-(1->2)-alpha-D-Man-(1->2)-alpha-D-Man-(1->3)-[alpha-D-Man-(1->2)-alpha-D-Man-(1->3)-alpha-D-Man-(1->6)]-beta-D-Man-(1->4)-beta-D-GlcNAc-(1->4)-alpha-D-GlcNAc-diphospho-di-trans,poly-cis-dolichol + a di-trans,poly-cis-dolichyl beta-D-mannosyl phosphate = an alpha-D-Man-(1->2)-alpha-D-Man-(1->2)-alpha-D-Man-(1->3)-[alpha-D-Man-(1->2)-alpha-D-Man-(1->3)-[alpha-D-Man-(1->6)]-alpha-D-Man-(1->6)]-beta-D-Man-(1->4)-beta-D-GlcNAc-(1->4)-alpha-D-GlcNAc-diphospho-di-trans,poly-cis-dolichol + a di-trans,poly-cis-dolichyl phosphate + H(+) [RHEA:29535]
Member: dolichyl-P-Glc:Man9GlcNAc2-PP-dolichol alpha-1,3-glucosyltransferase (EC 2.4.1.267). Genes: DR999_PMT06742 (A0A4D9ES75)
  an alpha-D-Man-(1->2)-alpha-D-Man-(1->2)-alpha-D-Man-(1->3)-[alpha-D-Man-(1->2)-alpha-D-Man-(1->3)-[alpha-D-Man-(1->2)-alpha-D-Man-(1->6)]-alpha-D-Man-(1->6)]-beta-D-Man-(1->4)-beta-D-GlcNAc-(1->4)-alpha-D-GlcNAc-diphospho-di-trans,poly-cis-dolichol + a di-trans,poly-cis-dolichyl beta-D-glucosyl phosphate = an alpha-D-Glc-(1->3)-alpha-D-Man-(1->2)-alpha-D-Man-(1->2)-alpha-D-Man-(1->3)-[alpha-D-Man-(1->2)-alpha-D-Man-(1->3)-[alpha-D-Man-(1->2)-alpha-D-Man-(1->6)]-alpha-D-Man-(1->6)]-beta-D-Man-(1->4)-beta-D-GlcNAc-(1->4)-alpha-D-GlcNAc-diphospho-di-trans,poly-cis-dolichol + a di-trans,poly-cis-dolichyl phosphate + H(+) [RHEA:30635]
Member: glucosylceramide beta-1,4-galactosyltransferase (EC 2.4.1.274). Genes: DR999_PMT09430 (A0A4D9ECH9), DR999_PMT04325 (A0A4D9F2V3)
  a beta-D-glucosyl-(1<->1')-N-acylsphing-4-enine + UDP-alpha-D-galactose = a beta-D-Gal-(1->4)-beta-D-Glc-(1<->1)-Cer(d18:1(4E)) + UDP + H(+) [RHEA:31495]
Member: protein O-mannose beta-1,4-N-acetylglucosaminyltransferase (EC 2.4.1.312). Genes: DR999_PMT04866 (A0A4D9EM18)
  3-O-(alpha-D-mannosyl)-L-threonyl-[protein] + UDP-N-acetyl-alpha-D-glucosamine = 3-O-(N-acetyl-beta-D-glucosaminyl-(1->4)-alpha-D-mannosyl)-L-threonyl-[protein] + UDP + H(+) [RHEA:37663]
Member. Genes: DR999_PMT04481 (A0A4D9EUW6)
  3-O-[beta-D-Xyl-(1->4)-Rib-ol-P-Rib-ol-P-3-beta-D-GalNAc-(1->3)-beta-D-GlcNAc-(1->4)-(O-6-P-alpha-D-Man)]-Thr-[protein] + UDP-alpha-D-glucuronate = 3-O-[beta-D-GlcA-(1->3)-beta-D-Xyl-(1->4)-Rib-ol-P-Rib-ol-P-3-beta-D-GalNAc-(1->3)-beta-D-GlcNAc-(1->4)-(O-6-P-alpha-D-Man)]-Thr-[protein] + UDP + H(+) [RHEA:46860]
Member: polypeptide N-acetylgalactosaminyltransferase (EC 2.4.1.41). Genes: DR999_PMT16554 (A0A4D9DX40), DR999_PMT14065 (A0A4D9E206), DR999_PMT08544 (A0A4D9EKC1), DR999_PMT07411 (A0A4D9EV40), DR999_PMT01847 (A0A4D9EYV3), DR999_PMT01274 (A0A4D9FAT1)
  L-threonyl-[protein] + UDP-N-acetyl-alpha-D-galactosamine = a 3-O-[N-acetyl-alpha-D-galactosaminyl]-L-threonyl-[protein] + UDP + H(+) [RHEA:52424]
  L-seryl-[protein] + UDP-N-acetyl-alpha-D-galactosamine = a 3-O-[N-acetyl-alpha-D-galactosaminyl]-L-seryl-[protein] + UDP + H(+) [RHEA:23956]
Member: ditrans,polycis-polyprenyl diphosphate synthase [(2E,6E)-farnesyl diphosphate specific] (EC 2.5.1.87). Genes: DR999_PMT02149 (A0A4D9F9Z1)
  n isopentenyl diphosphate + (2E,6E)-farnesyl diphosphate = a di-trans,poly-cis-polyprenyl diphosphate + n diphosphate [RHEA:53008]
Member: dolichyl-phosphate-mannose--protein mannosyltransferase (EC 2.4.1.109). Genes: DR999_PMT04066 (A0A4D9EPP3)
  a di-trans,poly-cis-dolichyl beta-D-mannosyl phosphate + L-threonyl-[protein] = 3-O-(alpha-D-mannosyl)-L-threonyl-[protein] + a di-trans,poly-cis-dolichyl phosphate + H(+) [RHEA:53396]
  a di-trans,poly-cis-dolichyl beta-D-mannosyl phosphate + L-seryl-[protein] = 3-O-(alpha-D-mannosyl)-L-seryl-[protein] + a di-trans,poly-cis-dolichyl phosphate + H(+) [RHEA:17377]
Member: D-ribitol-5-phosphate cytidylyltransferase (EC 2.7.7.40). Genes: DR999_PMT07262 (A0A4D9EQN8)
  D-ribose 5-phosphate + CTP + H(+) = CDP-D-ribose + diphosphate [RHEA:53872]
  D-ribulose 5-phosphate + CTP + H(+) = CDP-D-ribulose + diphosphate [RHEA:53612]
  D-ribitol 5-phosphate + CTP + H(+) = CDP-L-ribitol + diphosphate [RHEA:12456]
Member. Genes: DR999_PMT16023 (A0A4D9E073)
  3-O-(alpha-D-mannosyl)-L-threonyl-[protein] + UDP-N-acetyl-alpha-D-glucosamine = 3-O-(N-acetyl-beta-D-glucosaminyl-(1->2)-alpha-D-mannosyl)-L-threonyl-[protein] + UDP + H(+) [RHEA:54128]
Member. Genes: DR999_PMT18906 (A0A4D9DVE6)
  an N-acetyl-alpha-neuraminyl-(2->3)-beta-D-galactosyl-(1->4)-N-acetyl-beta-D-glucosaminyl derivative + GDP-beta-L-fucose = an alpha-Neu5Ac-(2->3)-beta-D-Gal-(1->4)-[alpha-L-Fuc-(1->3)]-beta-D-GlcNAc derivative + GDP + H(+) [RHEA:56076]
Member: 4-galactosyl-N-acetylglucosaminide 3-alpha-L-fucosyltransferase (EC 2.4.1.152); 3-galactosyl-N-acetylglucosaminide 4-alpha-L-fucosyltransferase (EC 2.4.1.65). Genes: DR999_PMT17009 (A0A4D9DU52)
  an N-acetyl-alpha-neuraminyl-(2->3)-beta-D-galactosyl-(1->4)-N-acetyl-beta-D-glucosaminyl derivative + GDP-beta-L-fucose = an alpha-Neu5Ac-(2->3)-beta-D-Gal-(1->4)-[alpha-L-Fuc-(1->3)]-beta-D-GlcNAc derivative + GDP + H(+) [RHEA:56076]
  a beta-D-galactosyl-(1->4)-N-acetyl-beta-D-glucosaminyl derivative + GDP-beta-L-fucose = a beta-D-galactosyl-(1->4)-[alpha-L-fucosyl-(1->3)]-N-acetyl-beta-D-glucosaminyl derivative + GDP + H(+) [RHEA:14257]
  an alpha-Neu5Ac-(2->3)-beta-D-Gal-(1->4)-beta-D-GlcNAc-(1->3)-beta-D-Gal-(1->4)-[alpha-L-Fuc-(1->3)]-beta-D-GlcNAc derivative + GDP-beta-L-fucose = an alpha-Neu5Ac-(2->3)-beta-D-Gal-(1->4)-[alpha-L-Fuc-(1->3)]-beta-D-GlcNAc-(1->3)-beta-D-Gal-(1->4)-[alpha-L-Fuc-(1->3)]-beta-D-GlcNAc derivative + GDP + H(+) [RHEA:52864]
  beta-D-galactosyl-(1->4)-N-acetyl-D-glucosamine + GDP-beta-L-fucose = beta-D-galactosyl-(1->4)-[alpha-L-fucosyl-(1->3)]-N-acetyl-D-glucosamine + GDP + H(+) [RHEA:62824]
  a beta-D-galactosyl-(1->3)-N-acetyl-beta-D-glucosaminyl derivative + GDP-beta-L-fucose = a beta-D-galactosyl-(1->3)-[alpha-L-fucosyl-(1->4)]-N-acetyl-beta-D-glucosaminyl derivative + GDP + H(+) [RHEA:23628]
  an alpha-Neu5Ac-(2->3)-beta-D-Gal-(1->3)-D-GlcNAc derivative + GDP-beta-L-fucose = an alpha-Neu5Ac-(2->3)-beta-D-Gal-(1->3)-[alpha-L-Fuc-(1->4)]-beta-D-GlcNAc derivative + GDP + H(+) [RHEA:62904]
Member: 4-galactosyl-N-acetylglucosaminide 3-alpha-L-fucosyltransferase (EC 2.4.1.152). Genes: DR999_PMT23292 (A0A4D9DFJ3)
  an N-acetyl-alpha-neuraminyl-(2->3)-beta-D-galactosyl-(1->4)-N-acetyl-beta-D-glucosaminyl derivative + GDP-beta-L-fucose = an alpha-Neu5Ac-(2->3)-beta-D-Gal-(1->4)-[alpha-L-Fuc-(1->3)]-beta-D-GlcNAc derivative + GDP + H(+) [RHEA:56076]
  a beta-D-galactosyl-(1->4)-N-acetyl-beta-D-glucosaminyl derivative + GDP-beta-L-fucose = a beta-D-galactosyl-(1->4)-[alpha-L-fucosyl-(1->3)]-N-acetyl-beta-D-glucosaminyl derivative + GDP + H(+) [RHEA:14257]
  an alpha-Neu5Ac-(2->3)-beta-D-Gal-(1->4)-beta-D-GlcNAc-(1->3)-beta-D-Gal-(1->4)-beta-D-GlcNAc derivative + GDP-beta-L-fucose = an alpha-Neu5Ac-(2->3)-beta-D-Gal-(1->4)-beta-D-GlcNAc-(1->3)-beta-D-Gal-(1->4)-[alpha-L-Fuc-(1->3)]-beta-D-GlcNAc derivative + GDP + H(+) [RHEA:68044]
  a neolactoside nLc4Cer + GDP-beta-L-fucose = a neolactoside III(3)-alpha-Fuc-nLc4Cer + GDP + H(+) [RHEA:48376]
  alpha-N-glycoloylneuraminosyl-(2->3)-beta-D-galactosyl-(1->4)-N-acetyl-beta-D-glucosaminyl-(1->3)-beta-D-galactosyl-(1->4)-N-acetyl-beta-D-glucosaminyl-(1->3)-beta-D-galactosyl-(1->4)-beta-D-glucosyl-(1<->1')-ceramide + GDP-beta-L-fucose = alpha-N-glycoloylneuraminosyl-(2->3)-beta-D-galactosyl-(1->4)-N-acetyl-beta-D-glucosaminyl-(1->3)-beta-D-galactosyl-(1->4)-[alpha-L-fucosyl-(1->3)]-N-acetyl-beta-D-glucosaminyl-(1->3)-beta-D-galactosyl-(1->4)-beta-D-glucosyl-(1<->1')-ceramide + GDP + H(+) [RHEA:48388]
  alpha-D-galactosyl-(1->3)-beta-D-galactosyl-(1->4)-N-acetyl-beta-D-glucosaminyl-(1->3)-beta-D-galactosyl-(1->4)-beta-D-glucosyl-(1<->1')-ceramide + GDP-beta-L-fucose = a neolactoside IV(3)-alpha-Gal,III(3)-alpha-Fuc-nLc4Cer + GDP + H(+) [RHEA:48380]
  an alpha-L-Fuc-(1->2)-beta-D-Gal-(1->4)-beta-D-GlcNAc derivative + GDP-beta-L-fucose = an alpha-L-Fuc-(1->2)-beta-D-Gal-(1->4)-[alpha-L-Fuc-(1->3)]-beta-D-GlcNAc derivative + GDP + H(+) [RHEA:77191]
  beta-D-Gal-(1->4)-beta-D-GlcNAc-(1->3)-beta-D-Gal-(1->4)-D-Glc + GDP-beta-L-fucose = beta-D-Gal-(1->4)-[alpha-L-Fuc-(1->3)]-beta-D-GlcNAc-(1->3)-beta-D-Gal-(1->4)-D-Glc + GDP + H(+) [RHEA:77187]
Member: 4-galactosyl-N-acetylglucosaminide 3-alpha-L-fucosyltransferase (EC 2.4.1.152). Genes: DR999_PMT16687 (A0A4D9E1P6)
  an N-acetyl-alpha-neuraminyl-(2->3)-beta-D-galactosyl-(1->4)-N-acetyl-beta-D-glucosaminyl derivative + GDP-beta-L-fucose = an alpha-Neu5Ac-(2->3)-beta-D-Gal-(1->4)-[alpha-L-Fuc-(1->3)]-beta-D-GlcNAc derivative + GDP + H(+) [RHEA:56076]
  a beta-D-galactosyl-(1->4)-N-acetyl-beta-D-glucosaminyl derivative + GDP-beta-L-fucose = a beta-D-galactosyl-(1->4)-[alpha-L-fucosyl-(1->3)]-N-acetyl-beta-D-glucosaminyl derivative + GDP + H(+) [RHEA:14257]
  an alpha-Neu5Ac-(2->3)-beta-D-Gal-(1->4)-beta-D-GlcNAc-(1->3)-beta-D-Gal-(1->4)-beta-D-GlcNAc derivative + GDP-beta-L-fucose = an alpha-Neu5Ac-(2->3)-beta-D-Gal-(1->4)-beta-D-GlcNAc-(1->3)-beta-D-Gal-(1->4)-[alpha-L-Fuc-(1->3)]-beta-D-GlcNAc derivative + GDP + H(+) [RHEA:68044]
  an alpha-Neu5Ac-(2->3)-beta-D-Gal-(1->4)-beta-D-GlcNAc6S derivative + GDP-beta-L-fucose = an alpha-Neu5Ac-(2->3)-beta-D-Gal-(1->4)-[alpha-L-Fuc-(1->3)]-beta-D-GlcNAc6S derivative + GDP + H(+) [RHEA:62004]
Member. Genes: DR999_PMT11040 (A0A4D9E7N1), DR999_PMT02042 (A0A4D9EV41)
  N(4)-(alpha-D-Man-(1->2)-alpha-D-Man-(1->2)-alpha-D-Man-(1->3)-[alpha-D-Man-(1->2)-alpha-D-Man-(1->3)-[alpha-D-Man-(1->2)-alpha-D-Man-(1->6)]-alpha-D-Man-(1->6)]-beta-D-Man-(1->4)-beta-D-GlcNAc-(1->4)-beta-D-GlcNAc)-L-asparaginyl-[protein] (N-glucan mannose isomer 9A1,2,3B1,2,3) + UDP-alpha-D-glucose = N(4)-(alpha-D-Glc-(1->3)-alpha-D-Man-(1->2)-alpha-D-Man-(1->2)-alpha-D-Man-(1->3)-[alpha-D-Man-(1->2)-alpha-D-Man-(1->3)-[alpha-D-Man-(1->2)-alpha-D-Man-(1->6)]-alpha-D-Man-(1->6)]-beta-D-Man-(1->4)-beta-D-GlcNAc-(1->4)-beta-D-GlcNAc)-L-asparaginyl-[protein] + UDP + H(+) [RHEA:61304]
Member: peptide-O-fucosyltransferase (EC 2.4.1.221). Genes: DR999_PMT13578 (A0A4D9E612)
  L-seryl-[protein] + GDP-beta-L-fucose = 3-O-(alpha-L-fucosyl)-L-seryl-[protein] + GDP + H(+) [RHEA:63644]
  L-threonyl-[protein] + GDP-beta-L-fucose = 3-O-(alpha-L-fucosyl)-L-threonyl-[protein] + GDP + H(+) [RHEA:70491]
Member: peptide-O-fucosyltransferase (EC 2.4.1.221). Genes: DR999_PMT18700 (A0A4D9DQJ9), DR999_PMT15527 (A0A4D9DZ96)
  L-threonyl-[protein] + GDP-beta-L-fucose = 3-O-(alpha-L-fucosyl)-L-threonyl-[protein] + GDP + H(+) [RHEA:70491]
  L-seryl-[protein] + GDP-beta-L-fucose = 3-O-(alpha-L-fucosyl)-L-seryl-[protein] + GDP + H(+) [RHEA:63644]
Member: polyprenal reductase (EC 1.3.1.94); 3-oxo-5alpha-steroid 4-dehydrogenase (NADP(+)) (EC 1.3.1.22). Genes: DR999_PMT01538 (A0A4D9F5Z1)
  a di-trans,poly-cis-dolichal + NADP(+) = a di-trans,poly-cis-polyprenal + NADPH + H(+) [RHEA:80727]
  17beta-hydroxy-5alpha-androstan-3-one + NADP(+) = testosterone + NADPH + H(+) [RHEA:50820]
  a 3-oxo-5alpha-steroid + NADP(+) = a 3-oxo-Delta(4)-steroid + NADPH + H(+) [RHEA:54384]
  androst-4-ene-3,17-dione + NADPH + H(+) = 5alpha-androstan-3,17-dione + NADP(+) [RHEA:50816]
Other members. Genes: DR999_PMT20495 (A0A4D9DMV5), DR999_PMT17129 (A0A4D9DWG4), DR999_PMT15407 (A0A4D9DWG9), DR999_PMT18825 (A0A4D9DWW2), DR999_PMT15795 (A0A4D9E0Z2), DR999_PMT16224 (A0A4D9E354), DR999_PMT16173 (A0A4D9E3R3), DR999_PMT11360 (A0A4D9E6X6), DR999_PMT09810 (A0A4D9EHS2), DR999_PMT09672 (A0A4D9EIS0), DR999_PMT05485 (A0A4D9EIU0), DR999_PMT05547 (A0A4D9ELB3), DR999_PMT02717 (A0A4D9EQJ8), DR999_PMT02336 (A0A4D9ETU0), DR999_PMT01989 (A0A4D9EUX0), DR999_PMT04625 (A0A4D9EYL5), DR999_PMT04205 (A0A4D9EZ43), DR999_PMT00025 (A0A4D9EZP7), DR999_PMT00966 (A0A4D9F0U3), DR999_PMT03165 (A0A4D9F189), DR999_PMT02074 (A0A4D9F1H7), DR999_PMT02610 (A0A4D9F9F0), DR999_PMT01146 (A0A4D9FC18)

Pathway: protein glycosylation (protein modification) in Platysternon megacephalum.
